L-histidine biosynthesis in Dyella jiangningensis

Class: Amino-acid biosynthesis. Proteins placed by automatic annotation (unreviewed entries).

Sub-pathway: L-histidine from 5-phospho-alpha-D-ribose 1-diphosphate
Step 1 of 9: ATP phosphoribosyltransferase (EC 2.4.2.17). Genes: hisG (CA260_08485, A0A328P6G9)
  1-(5-phospho-beta-D-ribosyl)-ATP + diphosphate = 5-phospho-alpha-D-ribose 1-diphosphate + ATP [RHEA:18473]
Step 3 of 9: phosphoribosyl-AMP cyclohydrolase (EC 3.5.4.19); phosphoribosyl-ATP diphosphatase (EC 3.6.1.31). Genes: hisI (CA260_08520, A0A328PCB9)
  1-(5-phospho-beta-D-ribosyl)-5'-AMP + H2O = 1-(5-phospho-beta-D-ribosyl)-5-[(5-phospho-beta-D-ribosylamino)methylideneamino]imidazole-4-carboxamide [RHEA:20049]
  1-(5-phospho-beta-D-ribosyl)-ATP + H2O = 1-(5-phospho-beta-D-ribosyl)-5'-AMP + diphosphate + H(+) [RHEA:22828]
Step 4 of 9: 1-(5-phosphoribosyl)-5-[(5-phosphoribosylamino)methylideneamino]imidazole-4-carboxamide isomerase (EC 5.3.1.16). Genes: hisA (CA260_08510, A0A328P9B0)
  1-(5-phospho-beta-D-ribosyl)-5-[(5-phospho-beta-D-ribosylamino)methylideneamino]imidazole-4-carboxamide = 5-[(5-phospho-1-deoxy-D-ribulos-1-ylimino)methylamino]-1-(5-phospho-beta-D-ribosyl)imidazole-4-carboxamide [RHEA:15469]
Step 5 of 9: imidazole glycerol-phosphate synthase (EC 4.3.2.10). Genes: hisF (CA260_08515, A0A328PDE6)
  5-[(5-phospho-1-deoxy-D-ribulos-1-ylimino)methylamino]-1-(5-phospho-beta-D-ribosyl)imidazole-4-carboxamide + L-glutamine = D-erythro-1-(imidazol-4-yl)glycerol 3-phosphate + 5-amino-1-(5-phospho-beta-D-ribosyl)imidazole-4-carboxamide + L-glutamate + H(+) [RHEA:24793]
Step 5 of 9: imidazole glycerol-phosphate synthase (EC 4.3.2.10); glutaminase (EC 3.5.1.2). Genes: hisH (CA260_08505, A0A328PB60)
  5-[(5-phospho-1-deoxy-D-ribulos-1-ylimino)methylamino]-1-(5-phospho-beta-D-ribosyl)imidazole-4-carboxamide + L-glutamine = D-erythro-1-(imidazol-4-yl)glycerol 3-phosphate + 5-amino-1-(5-phospho-beta-D-ribosyl)imidazole-4-carboxamide + L-glutamate + H(+) [RHEA:24793]
  L-glutamine + H2O = L-glutamate + NH4(+) [RHEA:15889]
Step 6 of 9: imidazoleglycerol-phosphate dehydratase (EC 4.2.1.19); histidinol-phosphatase (EC 3.1.3.15). Genes: hisB (CA260_08500, A0A328P9E7)
  D-erythro-1-(imidazol-4-yl)glycerol 3-phosphate = 3-(imidazol-4-yl)-2-oxopropyl phosphate + H2O [RHEA:11040]
  L-histidinol phosphate + H2O = L-histidinol + phosphate [RHEA:14465]
Step 7 of 9: histidinol-phosphate transaminase (EC 2.6.1.9). Genes: hisC (CA260_08495, A0A328P871)
  L-histidinol phosphate + 2-oxoglutarate = 3-(imidazol-4-yl)-2-oxopropyl phosphate + L-glutamate [RHEA:23744]
Step 9 of 9: histidinol dehydrogenase (EC 1.1.1.23). Genes: hisD (CA260_08490, A0A328P740)
  L-histidinol + 2 NAD(+) + H2O = L-histidine + 2 NADH + 3 H(+) [RHEA:20641]
